AGORA2 Streptococcus timonensis CSUR P2915: Transport, extracellular
Organism: Streptococcus timonensis CSUR P2915
88 reactions and 84 genes.

- 1,2-Diacyl-sn-glycerol (dioctadecanoyl, n-C18:0) [extracellular space] → 1,2-Diacyl-sn-glycerol (dioctadecanoyl, n-C18:0) [cytosol]. 1,2 diacylglycerol transport (extracellular to cytoplasm, n-C18:0), no gene assigned.
- Acetaldehyde [extracellular space] ⇌ Acetaldehyde [cytosol]. Acetaldehyde Reversible Transport, no gene assigned.
- N-acetyl-D-glucosamine [extracellular space] + Phosphoenolpyruvate [cytosol] → N-acetyl-D-glucosamine 6-phosphate(2-) [cytosol] + Pyruvate [cytosol]. N-Acetyl-D-glucosamine transport via PEP:Pyr PTS (EC 2.7.1.69), encoded by BQ2679_RS07540.
- Acetate [extracellular space] ⇌ Acetate [cytosol]. acetate transporter, no gene assigned.
- Adenosylcobalamin [extracellular space] + ATP [cytosol] + H2O [cytosol] → Adenosylcobalamin [cytosol] + ADP [cytosol] + H+ [cytosol] + phosphate [cytosol]. Adenosylcobalamin transport via ABC system, encoded by BQ2679_RS09320 or BQ2679_RS09330 or BQ2679_RS09325.
- S-Adenosyl-L-homocysteine [cytosol] → S-Adenosyl-L-homocysteine [extracellular space]. Transport of S-adenosyl-L-homocysteine, secretion, no gene assigned.
- Arbutin [extracellular space] + Phosphoenolpyruvate [cytosol] → Arbutin 6-phosphate [cytosol] + Pyruvate [cytosol]. arbutin transport via PEP:Pyr PTS, encoded by BQ2679_RS07540.
- L-arginine [extracellular space] + H+ [extracellular space] → L-arginine [cytosol] + H+ [cytosol]. L arginine transport in via proton symport, no gene assigned.
- Arsenobetaine [extracellular space] + ATP [cytosol] + H2O [cytosol] → ADP [cytosol] + Arsenobetaine [cytosol] + H+ [cytosol] + phosphate [cytosol]. arsenobetaine transport in via ABC system, encoded by BQ2679_RS10350 and BQ2679_RS10355 and BQ2679_RS10350.
- ATP [cytosol] + Biotin [extracellular space] + H2O [cytosol] → ADP [cytosol] + Biotin [cytosol] + H+ [cytosol] + phosphate [cytosol]. Biotin transport via ABC system, encoded by BQ2679_RS08770.
- calcium(2+) [extracellular space] + H+ [cytosol] → calcium(2+) [cytosol] + H+ [extracellular space]. Calcium transport via proton antiport, irreversible, no gene assigned.
- ATP [cytosol] + Cob(I)alamin [extracellular space] + H2O [cytosol] → ADP [cytosol] + Cob(I)alamin [cytosol] + H+ [cytosol] + phosphate [cytosol]. Cob(1)alamin transport via ABC system (EC 3.6.3.33), encoded by BQ2679_RS09320 or BQ2679_RS09330 or BQ2679_RS09325.
- ATP [cytosol] + Cadmium [cytosol] + H2O [cytosol] → ADP [cytosol] + Cadmium [extracellular space] + H+ [cytosol] + phosphate [cytosol]. cadmium transport out via ABC system (EC 3.6.3.3, 3.6.3.46), encoded by BQ2679_RS04850 or BQ2679_RS01485.
- Cadmium [cytosol] + H+ [extracellular space] + potassium [extracellular space] ⇌ Cadmium [extracellular space] + H+ [cytosol] + potassium [cytosol]. cadmium transport out via antiport, reversible, encoded by BQ2679_RS10340.
- potassium [extracellular space] ⇌ potassium [cytosol]. potassium transport via uniport reversible (facilitated diffusion), no gene assigned.
- H+ [extracellular space] + potassium [extracellular space] + Zinc [cytosol] ⇌ H+ [cytosol] + potassium [cytosol] + Zinc [extracellular space]. Zinc transport out via antiport, encoded by BQ2679_RS10340.
- ATP [cytosol] + H2O [cytosol] + Zinc [extracellular space] → ADP [cytosol] + H+ [cytosol] + phosphate [cytosol] + Zinc [cytosol]. zinc transport via ABC system (EC 3.6.3.5), encoded by BQ2679_RS00145 or BQ2679_RS00140 or BQ2679_RS00135.
- 2 Chloride [extracellular space] + H+ [cytosol] ⇌ 2 Chloride [cytosol] + H+ [extracellular space]. Chloride/proton antiport, encoded by BQ2679_RS07350.
- Chloride [extracellular space] → Chloride [cytosol]. Chloride uptake extracellular irreversible, encoded by BQ2679_RS08525 or BQ2679_RS08525.
- CO2 [extracellular space] ⇌ CO2 [cytosol]. CO2 Transporter via Diffusion, no gene assigned.
- Co2+ [cytosol] ⇌ Co2+ [extracellular space]. cobalt transport in/out via permease (no H+), encoded by BQ2679_RS10185 or BQ2679_RS01535.
- ATP [cytosol] + crotonobetaine [extracellular space] + H2O [cytosol] → ADP [cytosol] + crotonobetaine [cytosol] + H+ [cytosol] + phosphate [cytosol]. Crotono-betaine ABC transport, encoded by BQ2679_RS10350 and BQ2679_RS10355 and BQ2679_RS10350.
- ATP [cytosol] + L-cysteine [extracellular space] + H2O [cytosol] → ADP [cytosol] + L-cysteine [cytosol] + H+ [cytosol] + phosphate [cytosol]. L-cysteine transport via ABC system (EC 3.6.3.21), encoded by (BQ2679_RS04285 or BQ2679_RS01325) or BQ2679_RS09060 or BQ2679_RS09055.
- Ethanol [extracellular space] + H+ [extracellular space] ⇌ Ethanol [cytosol] + H+ [cytosol]. ethanol reversible transport via proton symport, no gene assigned.
- ATP [cytosol] + Fe3+ [extracellular space] + H2O [cytosol] → ADP [cytosol] + Fe3+ [cytosol] + H+ [cytosol] + phosphate [cytosol]. iron (III) transport via ABC system (EC 3.6.3.30), no gene assigned.
- Folate [extracellular space] + H+ [extracellular space] ⇌ Folate [cytosol] + H+ [cytosol]. Folate Transport via Proton Symport, no gene assigned.
- D-Fructose [extracellular space] + Phosphoenolpyruvate [cytosol] → D-Fructose 1-phosphate [cytosol] + Pyruvate [cytosol]. D-fructose transport via PEP:Pyr PTS, encoded by BQ2679_RS07540 or BQ2679_RS08995 or BQ2679_RS08995 or BQ2679_RS08995.
- galactitol [extracellular space] + Phosphoenolpyruvate [cytosol] → Galactitol 1-phosphate [cytosol] + Pyruvate [cytosol]. Galactitol transport via PEP:Pyr PTS, encoded by BQ2679_RS07540.
- D-Galactose [extracellular space] + Phosphoenolpyruvate [cytosol] → 6-Phospho-D-galactose [cytosol] + Pyruvate [cytosol]. D-galactose transport via PTS system, encoded by BQ2679_RS07600 or BQ2679_RS07605 or BQ2679_RS07595.
- D-Glucosamine [extracellular space] + Phosphoenolpyruvate [cytosol] → D-Glucosamine 6-phosphate [cytosol] + Pyruvate [cytosol]. D-glucosamine transport via PEP:Pyr PTS, encoded by BQ2679_RS07540.
- ATP [cytosol] + gamma-butyrobetaine [extracellular space] + H2O [cytosol] → ADP [cytosol] + gamma-butyrobetaine [cytosol] + H+ [cytosol] + phosphate [cytosol]. gbbtn[c] ABC transport, encoded by BQ2679_RS10350 and BQ2679_RS10355 and BQ2679_RS10350.
- ATP [cytosol] + D-glucose [extracellular space] + H2O [cytosol] → ADP [cytosol] + D-glucose [cytosol] + H+ [cytosol] + phosphate [cytosol]. D-glucose transport via ABC system (EC 3.6.3.17), no gene assigned.
- D-glucose [extracellular space] + Phosphoenolpyruvate [cytosol] → D-Glucose 6-phosphate [cytosol] + Pyruvate [cytosol]. D-glucose transport via PEP:Pyr PTS, encoded by BQ2679_RS07540 or BQ2679_RS05250 or BQ2679_RS05250 or BQ2679_RS07545 or BQ2679_RS05250.
- ATP [cytosol] + L-glutamine [extracellular space] + H2O [cytosol] → ADP [cytosol] + L-glutamine [cytosol] + H+ [cytosol] + phosphate [cytosol]. L-glutamine transport via ABC system (EC 3.6.3.21), encoded by (BQ2679_RS06195 or BQ2679_RS09250) or BQ2679_RS06200 or BQ2679_RS06200.
- ATP [cytosol] + glycine betaine [extracellular space] + H2O [cytosol] → ADP [cytosol] + glycine betaine [cytosol] + H+ [cytosol] + phosphate [cytosol]. Glycine betaine transport via ABC system, encoded by (BQ2679_RS10355 and BQ2679_RS10350 and BQ2679_RS10350) or BQ2679_RS10355.
- ATP [cytosol] + Gly-Cys [extracellular space] + H2O [cytosol] → ADP [cytosol] + Gly-Cys [cytosol] + H+ [cytosol] + phosphate [cytosol]. Gly-Cys ABC transporter, encoded by BQ2679_RS03510 or BQ2679_RS03515.
- Glycine [extracellular space] + H+ [extracellular space] ⇌ Glycine [cytosol] + H+ [cytosol]. Glycine Reversible Transport via Proton Symport, no gene assigned.
- Reduced glutathione [extracellular space] → Reduced glutathione [cytosol]. glutathione transport, no gene assigned.
- H2O [extracellular space] ⇌ H2O [cytosol]. H2O Transport via Diffusion, encoded by BQ2679_RS02390.
- ATP [cytosol] + H2O [cytosol] + Protoheme [extracellular space] → ADP [cytosol] + H+ [cytosol] + Protoheme [cytosol] + phosphate [cytosol]. Heme transport via ABC system (EC 3.6.3.41), no gene assigned.
- ATP [cytosol] + H2O [cytosol] + Hg2+ [cytosol] → ADP [cytosol] + H+ [cytosol] + Hg2+ [extracellular space] + phosphate [cytosol]. Mercury (Hg+2) ABC transporter, encoded by BQ2679_RS04850 or BQ2679_RS01485.
- H+ [extracellular space] + L-histidine [extracellular space] ⇌ H+ [cytosol] + L-histidine [cytosol]. L-histidine reversible transport via proton symport, no gene assigned.
- Hypoxanthine [extracellular space] ⇌ Hypoxanthine [cytosol]. Hypoxanthine Transport, encoded by BQ2679_RS01595.
- ATP [cytosol] + H2O [cytosol] + L-isoleucine [extracellular space] → ADP [cytosol] + H+ [cytosol] + L-isoleucine [cytosol] + phosphate [cytosol]. L-isoleucine transport via ABC system, encoded by BQ2679_RS04935 or BQ2679_RS04930 or BQ2679_RS04950 or BQ2679_RS04940 or BQ2679_RS04945.
- H+ [extracellular space] + potassium [extracellular space] → H+ [cytosol] + potassium [cytosol]. potassium irreversible transport  via proton symport, encoded by BQ2679_RS04045 or BQ2679_RS04050.
- ATP [cytosol] + H2O [cytosol] + L-leucine [extracellular space] → ADP [cytosol] + H+ [cytosol] + L-leucine [cytosol] + phosphate [cytosol]. L-leucine transport via ABC system, encoded by BQ2679_RS04935 or BQ2679_RS04930 or BQ2679_RS04950 or BQ2679_RS04940 or BQ2679_RS04945.
- H+ [extracellular space] + L-lactate [extracellular space] ⇌ H+ [cytosol] + L-lactate [cytosol]. L-Lactate Reversible Transport via Proton Symport, no gene assigned.
- ATP [cytosol] + H2O [cytosol] + Maltose [extracellular space] → ADP [cytosol] + H+ [cytosol] + Maltose [cytosol] + phosphate [cytosol]. maltose transport via ABC system (EC 3.6.3.19), encoded by BQ2679_RS01430 or BQ2679_RS00680 or BQ2679_RS00675 or BQ2679_RS01425 or BQ2679_RS01435.
- Maltose [extracellular space] + Phosphoenolpyruvate [cytosol] → Maltose 6-phosphate [cytosol] + Pyruvate [cytosol]. maltose transport via PEP:Pyr PTS, encoded by BQ2679_RS07540 or BQ2679_RS05250 or BQ2679_RS05250 or BQ2679_RS05250.
- D-Mannose [extracellular space] + Phosphoenolpyruvate [cytosol] → D-Mannose 6-phosphate [cytosol] + Pyruvate [cytosol]. D-mannose transport via PEP:Pyr PTS, encoded by BQ2679_RS07540 or BQ2679_RS01840 or BQ2679_RS01845 or BQ2679_RS01850 or BQ2679_RS01850.
- ATP [cytosol] + H2O [cytosol] + D-Methionine [extracellular space] → ADP [cytosol] + H+ [cytosol] + D-Methionine [cytosol] + phosphate [cytosol]. D-methionine transport via ABC system, encoded by BQ2679_RS01330 and BQ2679_RS01345.
- ATP [cytosol] + H2O [cytosol] + L-Methionine Sulfoxide [extracellular space] → ADP [cytosol] + H+ [cytosol] + L-Methionine Sulfoxide [cytosol] + phosphate [cytosol]. L-methionine S-oxide transport via ABC system, encoded by BQ2679_RS01330 and BQ2679_RS01345.
- ATP [cytosol] + H2O [cytosol] + L-methionine-R-sulfoxide [extracellular space] → ADP [cytosol] + H+ [cytosol] + L-methionine-R-sulfoxide [cytosol] + phosphate [cytosol]. L-methionine R-oxide transport via ABC system, encoded by BQ2679_RS01345 and BQ2679_RS01330.
- ATP [cytosol] + H2O [cytosol] + L-methionine [extracellular space] → ADP [cytosol] + H+ [cytosol] + L-methionine [cytosol] + phosphate [cytosol]. L-methionine transport via ABC system, encoded by (BQ2679_RS01330 and BQ2679_RS01345) or BQ2679_RS01340.
- D-Mannitol [extracellular space] + Phosphoenolpyruvate [cytosol] → D-Mannitol 1-phosphate [cytosol] + Pyruvate [cytosol]. mannitol transport via PEP:Pyr PTS, encoded by BQ2679_RS07540.
- ATP [cytosol] + H2O [cytosol] + Mn2+ [extracellular space] → ADP [cytosol] + H+ [cytosol] + Mn2+ [cytosol] + phosphate [cytosol]. manganese transport via ABC system (EC 3.6.3.35), encoded by BQ2679_RS09400 and BQ2679_RS09395 and BQ2679_RS09405.
- H+ [extracellular space] + Mn2+ [extracellular space] → H+ [cytosol] + Mn2+ [cytosol]. manganese transport in via proton symport, encoded by BQ2679_RS09015.
- H+ [extracellular space] + Sodium [cytosol] ⇌ H+ [cytosol] + Sodium [extracellular space]. Sodium Proton Antiporter (H:Na Is 1:1), encoded by BQ2679_RS05230 or BQ2679_RS05230.
- Ammonium [extracellular space] ⇌ Ammonium [cytosol]. Transport of Ammonium ion (EC 3.2.1.18), no gene assigned.
- NMN [extracellular space] → NMN [cytosol]. NMN permease, encoded by BQ2679_RS00205.
- O2 [extracellular space] → O2 [cytosol]. O2 transport in via diffusion, no gene assigned.
- ATP [cytosol] + H2O [cytosol] + Lead [cytosol] → ADP [cytosol] + H+ [cytosol] + Lead [extracellular space] + phosphate [cytosol]. Lead (Pb+2) ABC transporter, encoded by BQ2679_RS04850 or BQ2679_RS01485.
- H+ [extracellular space] + L-phenylalanine [extracellular space] ⇌ H+ [cytosol] + L-phenylalanine [cytosol]. L-phenylalanine reversible transport via proton symport, no gene assigned.
- ATP [cytosol] + H2O [cytosol] + phosphate [extracellular space] → ADP [cytosol] + H+ [cytosol] + 2 phosphate [cytosol]. phosphate transport via ABC system (EC 3.6.3.27), encoded by BQ2679_RS06860 or (BQ2679_RS05430 or BQ2679_RS05435) or (BQ2679_RS09365 or BQ2679_RS06305 or BQ2679_RS08555 or BQ2679_RS04365 or BQ2679_RS02420 or BQ2679_RS01690 or BQ2679_RS04800) or BQ2679_RS05425 or BQ2679_RS05420 or BQ2679_RS05415.
- 3 Sodium [extracellular space] + phosphate [extracellular space] → 3 Sodium [cytosol] + phosphate [cytosol]. PIt7ir, encoded by BQ2679_RS03590.
- H+ [extracellular space] + (R)-Pantothenate [extracellular space] ⇌ H+ [cytosol] + (R)-Pantothenate [cytosol]. Pantothenate reversible transport via proton symport, no gene assigned.
- H+ [extracellular space] + L-proline [extracellular space] ⇌ H+ [cytosol] + L-proline [cytosol]. L-Proline Reversible Transport via Proton Symport, no gene assigned.
- ATP [cytosol] + H2O [cytosol] + Putrescine [extracellular space] → ADP [cytosol] + H+ [cytosol] + phosphate [cytosol] + Putrescine [cytosol]. Putrescine-ABC transport (EC 3.6.3.31), encoded by BQ2679_RS05485 or BQ2679_RS05475 or BQ2679_RS05490 or BQ2679_RS05480.
- H+ [extracellular space] + Riboflavin [extracellular space] ⇌ H+ [cytosol] + Riboflavin [cytosol]. riboflavin transport in via proton symport reversible, encoded by BQ2679_RS04060.
- Phosphoenolpyruvate [cytosol] + Salicin [extracellular space] → Pyruvate [cytosol] + Salicin 6-phosphate [cytosol]. salicin transport via PEP:Pyr PTS, encoded by BQ2679_RS07540.
- Phosphoenolpyruvate [cytosol] + D-glucitol [extracellular space] → Pyruvate [cytosol] + D-Sorbitol 6-phosphate [cytosol]. D sorbitol transport via PEPPyr PTS, encoded by BQ2679_RS07540.
- ATP [cytosol] + H2O [cytosol] + Siroheme [extracellular space] → ADP [cytosol] + H+ [cytosol] + phosphate [cytosol] + Siroheme [cytosol]. Siroheme transport via ABC system, no gene assigned.
- H+ [extracellular space] + sulfate [extracellular space] ⇌ H+ [cytosol] + sulfate [cytosol]. sulfate transport in via proton symport, no gene assigned.
- ATP [cytosol] + H2O [cytosol] + Spermidine [extracellular space] → ADP [cytosol] + H+ [cytosol] + phosphate [cytosol] + Spermidine [cytosol]. spermidine transport via ABC system (EC 3.6.3.31), encoded by BQ2679_RS05475 or BQ2679_RS05480 or BQ2679_RS05490 or BQ2679_RS05485.
- Succinate [cytosol] ⇌ Succinate [extracellular space]. Succinate transport via diffusion, no gene assigned.
- Phosphoenolpyruvate [cytosol] + Sucrose [extracellular space] → Pyruvate [cytosol] + Sucrose 6-phosphate [cytosol]. sucrose transport via PEP:Pyr PTS (EC 2.7.1.69), encoded by BQ2679_RS07540 or BQ2679_RS10070 or BQ2679_RS10070 or BQ2679_RS10070.
- ATP [cytosol] + H2O [cytosol] + Thiamin [extracellular space] → ADP [cytosol] + H+ [cytosol] + phosphate [cytosol] + Thiamin [cytosol]. thiamine transport via ABC system, encoded by BQ2679_RS00235 or BQ2679_RS00225 or BQ2679_RS00230.
- Phosphoenolpyruvate [cytosol] + Trehalose [extracellular space] → Pyruvate [cytosol] + alpha,alpha-Trehalose 6-phosphate [cytosol]. trehalose transport via PEP:Pyr PTS (EC 2.7.1.69), encoded by BQ2679_RS07540.
- H+ [extracellular space] + L-tryptophan [extracellular space] ⇌ H+ [cytosol] + L-tryptophan [cytosol]. L-tryptophan reversible transport via proton symport, no gene assigned.
- H+ [extracellular space] + uracil [extracellular space] → H+ [cytosol] + uracil [cytosol]. uracil transport in via proton symport, encoded by BQ2679_RS05275 or BQ2679_RS05275.
- ATP [cytosol] + H2O [cytosol] + L-valine [extracellular space] → ADP [cytosol] + H+ [cytosol] + phosphate [cytosol] + L-valine [cytosol]. L-valine transport via ABC system, encoded by BQ2679_RS04935 or BQ2679_RS04930 or BQ2679_RS04950 or BQ2679_RS04940 or BQ2679_RS04945.
- H+ [extracellular space] + Xanthine [extracellular space] → H+ [cytosol] + Xanthine [cytosol]. xanthine transport in via proton symport, encoded by BQ2679_RS07705.
- ATP [cytosol] + Cu2+ [extracellular space] + H2O [cytosol] → ADP [cytosol] + Cu2+ [cytosol] + H+ [cytosol] + phosphate [cytosol]. Copper transport via ABC system (EC 3.6.3.4), encoded by BQ2679_RS04850 or BQ2679_RS01485.
- ATP [cytosol] + Cu2+ [cytosol] + H2O [cytosol] → ADP [cytosol] + Cu2+ [extracellular space] + H+ [cytosol] + phosphate [cytosol]. Copper export via ATPase (EC 3.6.3, 3.6.3.4), encoded by BQ2679_RS01485 or BQ2679_RS04850.
- Formate [extracellular space] ⇌ Formate [cytosol]. formate transport via diffusion, no gene assigned.
- Formate [cytosol] + oxalate(2-) [extracellular space] ⇌ Formate [extracellular space] + oxalate(2-) [cytosol]. OxalateFormate antiporter, encoded by BQ2679_RS00665.
- ATP [cytosol] + H2O [cytosol] + magnesium [extracellular space] → ADP [cytosol] + H+ [cytosol] + magnesium [cytosol] + phosphate [cytosol]. magnesium transport via ABC system (EC 3.6.3.2), no gene assigned.
- magnesium [cytosol] ⇌ magnesium [extracellular space]. magnesium transport in/out via permease (no H+), encoded by BQ2679_RS10185 or BQ2679_RS01535.